# Multi-process regulation > Programmed Cell Death (PCD) system > PCD regulatory factor (ILP)

Organism: Cardamine hirsuta
Source: MapMan bin assignment (PLAZA 5.0)

Genes assigned to this bin (3):
- CARHR038950
- CARHR038960
- CARHR017790

Identifier: 27.2.10
Parent bin: Multi-process regulation > Programmed Cell Death (PCD) system
